Nucleotide Metabolism in Janibacter indicus CGMCC 1 12511
Subsystem of EMBL GEMs Janibacter indicus CGMCC 1 12511, a genome-scale metabolic model of Janibacter indicus CGMCC 1 12511. It holds 4 reactions and 4 genes.
The model file names no subsystems; reactions are grouped by the subsystem or pathway that their identifiers have in BiGG, VMH, KEGG or MetaCyc, so a group may be only a fragment of its pathway.

1. Adenylate kinase (Inorganic triphosphate) (ADK2), EC 2.7.4.3
   AMP + Inorganic triphosphate ⇌ ADP + Diphosphate  (cytosol)
   Genes: WP_084450023.1

2. CMP deaminase (CMPDAi), EC 3.5.4.12
   CMP + H+ + H2O → Ammonium + UMP  (cytosol)
   Genes: WP_072623842.1

3. CTP synthase  NH3 (CTPS1), EC 6.3.4.2
   ATP + Ammonium + UTP → ADP + CTP + 2 H+ + Phosphate  (cytosol)
   Genes: WP_084451848.1

4. 5-Methylcytosine aminohydrolase (MCSNAH), EC 3.5.4.1
   H+ + H2O + 5-Methylcytosine ⇌ Ammonium + Thymine  (cytosol)
   Genes: WP_084452985.1

Genes: WP_084450023.1, WP_072623842.1, WP_084451848.1, WP_084452985.1